# RNA processing > organelle machinery > RNA modification > C-to-U RNA editing > PPR-type RNA editing factor activities > RNA editing factor (MEF13)

Organism: Arabidopsis thaliana
Source: MapMan bin assignment (PLAZA 5.0)

Genes assigned to this bin (2):
- AT3G02330 (Pentatricopeptide repeat (PPR) superfamily protein)
- AT3G49740 (Tetratricopeptide repeat (TPR)-like superfamily protein)

Identifier: 16.11.3.3.4.11
Parent bin: RNA processing > organelle machinery > RNA modification > C-to-U RNA editing > PPR-type RNA editing factor activities
